Lelliottia_amnigena_S31_bc31_testmultiplegenomes (TheMEMOLab/SalmonMicrobialGenomeAtlas_SMGA): Exchange/demand reaction
Organism: Lelliottia amnigena
157 reactions and 190 genes.

reaction | equation | compartment | EC | gene rule | PMID
Demand for ATP, Cytosolic | ATP + H2O => ADP + H+ + phosphate | cytosol | - | - | -
DNA replication | => DNA replication | cytosol | - | Lelliottia_amnigena_S31_bc31__testmultiplegenomes.RAST.CDS.789 or (Lelliottia_amnigena_S31_bc31__testmultiplegenomes.RAST.CDS.1671 and (Lelliottia_amnigena_S31_bc31__testmultiplegenomes.RAST.CDS.478 or Lelliottia_amnigena_S31_bc31__testmultiplegenomes.RAST.CDS.473 or Lelliottia_amnigena_S31_bc31__testmultiplegenomes.RAST.CDS.476 or Lelliottia_amnigena_S31_bc31__testmultiplegenomes.RAST.CDS.475 or Lelliottia_amnigena_S31_bc31__testmultiplegenomes.RAST.CDS.479 or Lelliottia_amnigena_S31_bc31__testmultiplegenomes.RAST.CDS.477 or Lelliottia_amnigena_S31_bc31__testmultiplegenomes.RAST.CDS.474) and (Lelliottia_amnigena_S31_bc31__testmultiplegenomes.RAST.CDS.2153 or Lelliottia_amnigena_S31_bc31__testmultiplegenomes.RAST.CDS.2152) and (Lelliottia_amnigena_S31_bc31__testmultiplegenomes.RAST.CDS.2148 or Lelliottia_amnigena_S31_bc31__testmultiplegenomes.RAST.CDS.2147 or Lelliottia_amnigena_S31_bc31__testmultiplegenomes.RAST.CDS.2149 or Lelliottia_amnigena_S31_bc31__testmultiplegenomes.RAST.CDS.2150) and (Lelliottia_amnigena_S31_bc31__testmultiplegenomes.RAST.CDS.4527 or Lelliottia_amnigena_S31_bc31__testmultiplegenomes.RAST.CDS.4523 or Lelliottia_amnigena_S31_bc31__testmultiplegenomes.RAST.CDS.4526 or Lelliottia_amnigena_S31_bc31__testmultiplegenomes.RAST.CDS.4521 or Lelliottia_amnigena_S31_bc31__testmultiplegenomes.RAST.CDS.4520 or Lelliottia_amnigena_S31_bc31__testmultiplegenomes.RAST.CDS.4522 or Lelliottia_amnigena_S31_bc31__testmultiplegenomes.RAST.CDS.4525 or Lelliottia_amnigena_S31_bc31__testmultiplegenomes.RAST.CDS.4524 or Lelliottia_amnigena_S31_bc31__testmultiplegenomes.RAST.CDS.4519) and (Lelliottia_amnigena_S31_bc31__testmultiplegenomes.RAST.CDS.134 or Lelliottia_amnigena_S31_bc31__testmultiplegenomes.RAST.CDS.133) and (Lelliottia_amnigena_S31_bc31__testmultiplegenomes.RAST.CDS.2393 or Lelliottia_amnigena_S31_bc31__testmultiplegenomes.RAST.CDS.4481 or Lelliottia_amnigena_S31_bc31__testmultiplegenomes.RAST.CDS.2391 or Lelliottia_amnigena_S31_bc31__testmultiplegenomes.RAST.CDS.4480 or Lelliottia_amnigena_S31_bc31__testmultiplegenomes.RAST.CDS.2392 or Lelliottia_amnigena_S31_bc31__testmultiplegenomes.RAST.CDS.4479) and (Lelliottia_amnigena_S31_bc31__testmultiplegenomes.RAST.CDS.7056 or Lelliottia_amnigena_S31_bc31__testmultiplegenomes.RAST.CDS.7055) and (Lelliottia_amnigena_S31_bc31__testmultiplegenomes.RAST.CDS.826 or Lelliottia_amnigena_S31_bc31__testmultiplegenomes.RAST.CDS.827) and (Lelliottia_amnigena_S31_bc31__testmultiplegenomes.RAST.CDS.2154 or Lelliottia_amnigena_S31_bc31__testmultiplegenomes.RAST.CDS.2155)) or (Lelliottia_amnigena_S31_bc31__testmultiplegenomes.RAST.CDS.7792 or Lelliottia_amnigena_S31_bc31__testmultiplegenomes.RAST.CDS.7513) or (Lelliottia_amnigena_S31_bc31__testmultiplegenomes.RAST.CDS.1034 or Lelliottia_amnigena_S31_bc31__testmultiplegenomes.RAST.CDS.1033 or Lelliottia_amnigena_S31_bc31__testmultiplegenomes.RAST.CDS.1030 or Lelliottia_amnigena_S31_bc31__testmultiplegenomes.RAST.CDS.1035 or Lelliottia_amnigena_S31_bc31__testmultiplegenomes.RAST.CDS.1031 or Lelliottia_amnigena_S31_bc31__testmultiplegenomes.RAST.CDS.1032 or Lelliottia_amnigena_S31_bc31__testmultiplegenomes.RAST.CDS.1029) or Lelliottia_amnigena_S31_bc31__testmultiplegenomes.RAST.CDS.1193 or Lelliottia_amnigena_S31_bc31__testmultiplegenomes.RAST.CDS.3040 or Lelliottia_amnigena_S31_bc31__testmultiplegenomes.RAST.CDS.3260 | -
Protein biosynthesis | => Protein biosynthesis | cytosol | - | ((Lelliottia_amnigena_S31_bc31__testmultiplegenomes.RAST.CDS.2912 or Lelliottia_amnigena_S31_bc31__testmultiplegenomes.RAST.CDS.2911) and Lelliottia_amnigena_S31_bc31__testmultiplegenomes.RAST.CDS.1974 and (Lelliottia_amnigena_S31_bc31__testmultiplegenomes.RAST.CDS.2395 or Lelliottia_amnigena_S31_bc31__testmultiplegenomes.RAST.CDS.513 or Lelliottia_amnigena_S31_bc31__testmultiplegenomes.RAST.CDS.4483) and Lelliottia_amnigena_S31_bc31__testmultiplegenomes.RAST.CDS.6595 and Lelliottia_amnigena_S31_bc31__testmultiplegenomes.RAST.CDS.2865 and Lelliottia_amnigena_S31_bc31__testmultiplegenomes.RAST.CDS.7767 and (Lelliottia_amnigena_S31_bc31__testmultiplegenomes.RAST.CDS.6857 or Lelliottia_amnigena_S31_bc31__testmultiplegenomes.RAST.CDS.6858 or Lelliottia_amnigena_S31_bc31__testmultiplegenomes.RAST.CDS.6856) and (Lelliottia_amnigena_S31_bc31__testmultiplegenomes.RAST.CDS.2899 or Lelliottia_amnigena_S31_bc31__testmultiplegenomes.RAST.CDS.512) and (Lelliottia_amnigena_S31_bc31__testmultiplegenomes.RAST.CDS.5830 or Lelliottia_amnigena_S31_bc31__testmultiplegenomes.RAST.CDS.5828 or Lelliottia_amnigena_S31_bc31__testmultiplegenomes.RAST.CDS.5829) and (Lelliottia_amnigena_S31_bc31__testmultiplegenomes.RAST.CDS.1097 or Lelliottia_amnigena_S31_bc31__testmultiplegenomes.RAST.CDS.1098 or Lelliottia_amnigena_S31_bc31__testmultiplegenomes.RAST.CDS.1094 or Lelliottia_amnigena_S31_bc31__testmultiplegenomes.RAST.CDS.1099 or Lelliottia_amnigena_S31_bc31__testmultiplegenomes.RAST.CDS.1096 or Lelliottia_amnigena_S31_bc31__testmultiplegenomes.RAST.CDS.1095) and Lelliottia_amnigena_S31_bc31__testmultiplegenomes.RAST.CDS.2892 and Lelliottia_amnigena_S31_bc31__testmultiplegenomes.RAST.CDS.4358 and (Lelliottia_amnigena_S31_bc31__testmultiplegenomes.RAST.CDS.7243 or Lelliottia_amnigena_S31_bc31__testmultiplegenomes.RAST.CDS.7245 or Lelliottia_amnigena_S31_bc31__testmultiplegenomes.RAST.CDS.7244 or Lelliottia_amnigena_S31_bc31__testmultiplegenomes.RAST.CDS.7246) and (Lelliottia_amnigena_S31_bc31__testmultiplegenomes.RAST.CDS.2887 or Lelliottia_amnigena_S31_bc31__testmultiplegenomes.RAST.CDS.2886) and Lelliottia_amnigena_S31_bc31__testmultiplegenomes.RAST.CDS.1478 and Lelliottia_amnigena_S31_bc31__testmultiplegenomes.RAST.CDS.2902 and Lelliottia_amnigena_S31_bc31__testmultiplegenomes.RAST.CDS.2885 and Lelliottia_amnigena_S31_bc31__testmultiplegenomes.RAST.CDS.2904 and Lelliottia_amnigena_S31_bc31__testmultiplegenomes.RAST.CDS.3003 and (Lelliottia_amnigena_S31_bc31__testmultiplegenomes.RAST.CDS.2882 or Lelliottia_amnigena_S31_bc31__testmultiplegenomes.RAST.CDS.2881) and (Lelliottia_amnigena_S31_bc31__testmultiplegenomes.RAST.CDS.1480 or Lelliottia_amnigena_S31_bc31__testmultiplegenomes.RAST.CDS.1481) and Lelliottia_amnigena_S31_bc31__testmultiplegenomes.RAST.CDS.2889 and Lelliottia_amnigena_S31_bc31__testmultiplegenomes.RAST.CDS.3107 and Lelliottia_amnigena_S31_bc31__testmultiplegenomes.RAST.CDS.2890 and Lelliottia_amnigena_S31_bc31__testmultiplegenomes.RAST.CDS.2872 and Lelliottia_amnigena_S31_bc31__testmultiplegenomes.RAST.CDS.2879 and Lelliottia_amnigena_S31_bc31__testmultiplegenomes.RAST.CDS.1103 and Lelliottia_amnigena_S31_bc31__testmultiplegenomes.RAST.CDS.2883 and Lelliottia_amnigena_S31_bc31__testmultiplegenomes.RAST.CDS.2157 and Lelliottia_amnigena_S31_bc31__testmultiplegenomes.RAST.CDS.4103 and (Lelliottia_amnigena_S31_bc31__testmultiplegenomes.RAST.CDS.4097 or Lelliottia_amnigena_S31_bc31__testmultiplegenomes.RAST.CDS.4096 or Lelliottia_amnigena_S31_bc31__testmultiplegenomes.RAST.CDS.4098 or Lelliottia_amnigena_S31_bc31__testmultiplegenomes.RAST.CDS.4099 or Lelliottia_amnigena_S31_bc31__testmultiplegenomes.RAST.CDS.4100) and Lelliottia_amnigena_S31_bc31__testmultiplegenomes.RAST.CDS.4104 and Lelliottia_amnigena_S31_bc31__testmultiplegenomes.RAST.CDS.2873 and Lelliottia_amnigena_S31_bc31__testmultiplegenomes.RAST.CDS.1975 and Lelliottia_amnigena_S31_bc31__testmultiplegenomes.RAST.CDS.6598 and (Lelliottia_amnigena_S31_bc31__testmultiplegenomes.RAST.CDS.6731 or Lelliottia_amnigena_S31_bc31__testmultiplegenomes.RAST.CDS.6730) and (Lelliottia_amnigena_S31_bc31__testmultiplegenomes.RAST.CDS.3785 or Lelliottia_amnigena_S31_bc31__testmultiplegenomes.RAST.CDS.3786 or Lelliottia_amnigena_S31_bc31__testmultiplegenomes.RAST.CDS.3784) and Lelliottia_amnigena_S31_bc31__testmultiplegenomes.RAST.CDS.2888 and Lelliottia_amnigena_S31_bc31__testmultiplegenomes.RAST.CDS.852 and Lelliottia_amnigena_S31_bc31__testmultiplegenomes.RAST.CDS.2880 and (Lelliottia_amnigena_S31_bc31__testmultiplegenomes.RAST.CDS.4109 or Lelliottia_amnigena_S31_bc31__testmultiplegenomes.RAST.CDS.4110 or Lelliottia_amnigena_S31_bc31__testmultiplegenomes.RAST.CDS.4106 or Lelliottia_amnigena_S31_bc31__testmultiplegenomes.RAST.CDS.4107 or Lelliottia_amnigena_S31_bc31__testmultiplegenomes.RAST.CDS.4108) and Lelliottia_amnigena_S31_bc31__testmultiplegenomes.RAST.CDS.2895 and (Lelliottia_amnigena_S31_bc31__testmultiplegenomes.RAST.CDS.2864 or Lelliottia_amnigena_S31_bc31__testmultiplegenomes.RAST.CDS.2863) and Lelliottia_amnigena_S31_bc31__testmultiplegenomes.RAST.CDS.3557 and (Lelliottia_amnigena_S31_bc31__testmultiplegenomes.RAST.CDS.3038 or Lelliottia_amnigena_S31_bc31__testmultiplegenomes.RAST.CDS.3035 or Lelliottia_amnigena_S31_bc31__testmultiplegenomes.RAST.CDS.3039 or Lelliottia_amnigena_S31_bc31__testmultiplegenomes.RAST.CDS.3037 or Lelliottia_amnigena_S31_bc31__testmultiplegenomes.RAST.CDS.3036) and Lelliottia_amnigena_S31_bc31__testmultiplegenomes.RAST.CDS.2901 and Lelliottia_amnigena_S31_bc31__testmultiplegenomes.RAST.CDS.2884 and Lelliottia_amnigena_S31_bc31__testmultiplegenomes.RAST.CDS.2900 and (Lelliottia_amnigena_S31_bc31__testmultiplegenomes.RAST.CDS.1833 or Lelliottia_amnigena_S31_bc31__testmultiplegenomes.RAST.CDS.1834) and Lelliottia_amnigena_S31_bc31__testmultiplegenomes.RAST.CDS.1835 and Lelliottia_amnigena_S31_bc31__testmultiplegenomes.RAST.CDS.2896 and Lelliottia_amnigena_S31_bc31__testmultiplegenomes.RAST.CDS.1785 and (Lelliottia_amnigena_S31_bc31__testmultiplegenomes.RAST.CDS.129 or Lelliottia_amnigena_S31_bc31__testmultiplegenomes.RAST.CDS.130 or Lelliottia_amnigena_S31_bc31__testmultiplegenomes.RAST.CDS.131) and (Lelliottia_amnigena_S31_bc31__testmultiplegenomes.RAST.CDS.397 or Lelliottia_amnigena_S31_bc31__testmultiplegenomes.RAST.CDS.396) and Lelliottia_amnigena_S31_bc31__testmultiplegenomes.RAST.CDS.3004 and Lelliottia_amnigena_S31_bc31__testmultiplegenomes.RAST.CDS.2891 and Lelliottia_amnigena_S31_bc31__testmultiplegenomes.RAST.CDS.2894 and Lelliottia_amnigena_S31_bc31__testmultiplegenomes.RAST.CDS.3261 and Lelliottia_amnigena_S31_bc31__testmultiplegenomes.RAST.CDS.3078 and Lelliottia_amnigena_S31_bc31__testmultiplegenomes.RAST.CDS.3885 and Lelliottia_amnigena_S31_bc31__testmultiplegenomes.RAST.CDS.2874 and (Lelliottia_amnigena_S31_bc31__testmultiplegenomes.RAST.CDS.4102 or Lelliottia_amnigena_S31_bc31__testmultiplegenomes.RAST.CDS.4101) and (Lelliottia_amnigena_S31_bc31__testmultiplegenomes.RAST.CDS.2877 or Lelliottia_amnigena_S31_bc31__testmultiplegenomes.RAST.CDS.2878) and (Lelliottia_amnigena_S31_bc31__testmultiplegenomes.RAST.CDS.1476 or Lelliottia_amnigena_S31_bc31__testmultiplegenomes.RAST.CDS.1477) and Lelliottia_amnigena_S31_bc31__testmultiplegenomes.RAST.CDS.3079 and Lelliottia_amnigena_S31_bc31__testmultiplegenomes.RAST.CDS.1784 and (Lelliottia_amnigena_S31_bc31__testmultiplegenomes.RAST.CDS.7758 or Lelliottia_amnigena_S31_bc31__testmultiplegenomes.RAST.CDS.7757) and (Lelliottia_amnigena_S31_bc31__testmultiplegenomes.RAST.CDS.5759 or Lelliottia_amnigena_S31_bc31__testmultiplegenomes.RAST.CDS.5761 or Lelliottia_amnigena_S31_bc31__testmultiplegenomes.RAST.CDS.5760) and (Lelliottia_amnigena_S31_bc31__testmultiplegenomes.RAST.CDS.2808 or Lelliottia_amnigena_S31_bc31__testmultiplegenomes.RAST.CDS.1277 or Lelliottia_amnigena_S31_bc31__testmultiplegenomes.RAST.CDS.1276) and Lelliottia_amnigena_S31_bc31__testmultiplegenomes.RAST.CDS.2893 and (Lelliottia_amnigena_S31_bc31__testmultiplegenomes.RAST.CDS.2875 or Lelliottia_amnigena_S31_bc31__testmultiplegenomes.RAST.CDS.2876)) or Lelliottia_amnigena_S31_bc31__testmultiplegenomes.RAST.CDS.818 or Lelliottia_amnigena_S31_bc31__testmultiplegenomes.RAST.CDS.7089 or Lelliottia_amnigena_S31_bc31__testmultiplegenomes.RAST.CDS.1786 or (Lelliottia_amnigena_S31_bc31__testmultiplegenomes.RAST.CDS.1783 or Lelliottia_amnigena_S31_bc31__testmultiplegenomes.RAST.CDS.1782) | -
RNA transcription | => RNA transcription | cytosol | - | (Lelliottia_amnigena_S31_bc31__testmultiplegenomes.RAST.CDS.1775 or Lelliottia_amnigena_S31_bc31__testmultiplegenomes.RAST.CDS.1778 or Lelliottia_amnigena_S31_bc31__testmultiplegenomes.RAST.CDS.1776 or Lelliottia_amnigena_S31_bc31__testmultiplegenomes.RAST.CDS.1779 or Lelliottia_amnigena_S31_bc31__testmultiplegenomes.RAST.CDS.1780 or Lelliottia_amnigena_S31_bc31__testmultiplegenomes.RAST.CDS.1777 or Lelliottia_amnigena_S31_bc31__testmultiplegenomes.RAST.CDS.1774) and Lelliottia_amnigena_S31_bc31__testmultiplegenomes.RAST.CDS.2903 and Lelliottia_amnigena_S31_bc31__testmultiplegenomes.RAST.CDS.6656 and Lelliottia_amnigena_S31_bc31__testmultiplegenomes.RAST.CDS.2158 and (Lelliottia_amnigena_S31_bc31__testmultiplegenomes.RAST.CDS.6926 or Lelliottia_amnigena_S31_bc31__testmultiplegenomes.RAST.CDS.6927 or Lelliottia_amnigena_S31_bc31__testmultiplegenomes.RAST.CDS.6928) and Lelliottia_amnigena_S31_bc31__testmultiplegenomes.RAST.CDS.3259 and (Lelliottia_amnigena_S31_bc31__testmultiplegenomes.RAST.CDS.1780 or Lelliottia_amnigena_S31_bc31__testmultiplegenomes.RAST.CDS.1779 or Lelliottia_amnigena_S31_bc31__testmultiplegenomes.RAST.CDS.1778 or Lelliottia_amnigena_S31_bc31__testmultiplegenomes.RAST.CDS.1776 or Lelliottia_amnigena_S31_bc31__testmultiplegenomes.RAST.CDS.1775 or Lelliottia_amnigena_S31_bc31__testmultiplegenomes.RAST.CDS.1774 or Lelliottia_amnigena_S31_bc31__testmultiplegenomes.RAST.CDS.1777) and (Lelliottia_amnigena_S31_bc31__testmultiplegenomes.RAST.CDS.3103 or Lelliottia_amnigena_S31_bc31__testmultiplegenomes.RAST.CDS.3102) | -
Boundary reactions, cytosol, leaves the system: 5-deoxyribose; 5-Methylthio-D-ribose; Hydroquinone; KDO(2)-lipid IV(A) with laurate.
Boundary reactions, cytosol, both ways: 4,5-dihydroxy-2,3-pentanedione; Produced biomass.
Boundary reactions, extracellular space, both ways: 2-Dehydro-3-deoxy-D-gluconate; Acetate; Acetaldehyde; N-acetyl-D-glucosamine; Adenine; Adenosine; Adenosylcobalamin; D-alanine; L-alanine; D-Alanyl-D-alanine; L-arabinose; Arbutin; L-arginine; L-asparagine; L-aspartate; Biotin; butanesulfonate; benzoate; Benzamide; calcium(2+); Cob(I)alamin; Cadmium; cellobiose; L-cysteinylglycine; Citrate; Chloride; Carbon dioxide; Co2+; Cu2+; Cytidine; 2-deoxyadenosine; Deoxycytidine; laurate; Deoxyguanosine; Deoxyinosine; Deoxyuridine; ethanesulfonate; Ethanol; Fe2+; Fe3+; Ferrichrome; Folate; Formate; D-Fructose; L-Fucose 1-phosphate; Fumarate; D-Glucose 6-phosphate; D-Galactose; D-Galactonate; galactitol; D-Galacturonate; D-Glucosamine; D-glucose; D-gluconate; D-glucarate(2-); D-glucuronate; L-glutamine; L-glutamate; Glycine; glycine betaine; Glycerol; Glycerol 3-phosphate; Gly-Cys; Guanosine; Reduced glutathione; proton; Water; Hexadecanoate (n-C16:0); hexanesulfonate; Hg2+; L-histidine; Hypoxanthine; L-isoleucine; Inosine; Isethionic acid; potassium; D-lactate; L-lactate; Lactose; L-leucine; L-lysine; D-Malate; L-malate; Maltose; Maltohexaose; maltotriose; D-Mannose; D-Mannose 6-phosphate; mannotriose (beta-1,4); D-Methionine; L-methionine; L-methionine-R-sulfoxide; L-Methionine Sulfoxide; magnesium; Mn2+; D-Mannitol; methanesulfonate; Sodium; Ammonium; nickel; NMN; Nitrite; Nitrate; O2; octadecanoate (n-C18:0); Ornithine; oxalate(2-); Lead; L-phenylalanine; Protoheme; hydrogenphosphate; (R)-Pantothenate; Diphosphate; Phenylpropanoate; Phosphonate; L-proline; Putrescine; Pyruvate; D-ribose; L-Rhamnose; Salicin; D-glucitol; D-serine; L-serine; Siroheme; Shikimate; sulfate; Spermidine; Stachyose; Succinate; Sucrose; sulfoacetate; Thiamin; L-threonine; Thymine; Thymidine; Trehalose; L-tryptophan; thiosulfate(2-); tetradecanoate (n-C14:0); L-tyrosine; uracil; Uridine; L-valine; Xanthine; aldehydo-D-xylose; Zinc.